EMBL GEMs Ornithinibacillus contaminans DSM 22953: Purine and Pyrimidine Biosynthesis
Organism: Ornithinibacillus contaminans DSM 22953
18 reactions and 19 genes.
The model file names no subsystems; reactions are grouped by the subsystem or pathway that their identifiers have in BiGG, VMH, KEGG or MetaCyc, so a group may be only a fragment of its pathway.

1. Aspartate carbamoyltransferase, EC 2.1.3.2
   L-Aspartate + Carbamoyl phosphate → N-Carbamoyl-L-aspartate + H+ + Phosphate  (cytosol)
   Genes: WP_047981334.1

2. Dihydroorotase, EC 3.5.2.3
   (S)-Dihydroorotate + H2O ⇌ N-Carbamoyl-L-aspartate + H+  (cytosol)
   Genes: WP_047981333.1

3. CTP synthase (glutamine), EC 6.3.4.2
   ATP + L-Glutamine + H2O + UTP → ADP + CTP + L-Glutamate + 2 H+ + Phosphate  (cytosol)
   Genes: WP_047980903.1

4. Dihydoorotic acid dehydrogenase  irreversible, EC 1.3.99.11
   (S)-Dihydroorotate + O2 → Hydrogen peroxide + Orotate  (cytosol)
   Genes: WP_047981329.1 and WP_047981330.1

5. Orotate phosphoribosyltransferase, EC 2.4.2.10
   Orotidine 5'-phosphate + Diphosphate ⇌ Orotate + 5-Phospho-alpha-D-ribose 1-diphosphate  (cytosol)
   Genes: WP_047981327.1

6. Glutamine phosphoribosyldiphosphate amidotransferase, EC 2.4.2.14
   L-Glutamine + H2O + 5-Phospho-alpha-D-ribose 1-diphosphate → L-Glutamate + Diphosphate + 5-Phospho-beta-D-ribosylamine  (cytosol)
   Genes: WP_047979571.1

7. Phosphoribosylglycinamide synthase, EC 6.3.4.13
   ATP + Glycine + 5-Phospho-beta-D-ribosylamine ⇌ ADP + N1-(5-Phospho-D-ribosyl)glycinamide + H+ + Phosphate  (cytosol)
   Genes: WP_047979575.1

8. Phosphoribosylglycinamide formyltransferase, EC 2.1.2.2
   10-Formyltetrahydrofolate + N1-(5-Phospho-D-ribosyl)glycinamide ⇌ N2-Formyl-N1-(5-phospho-D-ribosyl)glycinamide + H+ + 5,6,7,8-Tetrahydrofolate  (cytosol)
   Genes: WP_047979573.1

9. Phosphoribosylaminoimidazolecarboxamide formyltransferase, EC 2.1.2.3
   10-Formyltetrahydrofolate + 5-Amino-1-(5-Phospho-D-ribosyl)imidazole-4-carboxamide ⇌ 5-Formamido-1-(5-phospho-D-ribosyl)imidazole-4-carboxamide + 5,6,7,8-Tetrahydrofolate  (cytosol)
   Genes: WP_047979574.1

10. Orotidine-5'-phosphate decarboxylase, EC 4.1.1.23
   H+ + Orotidine 5'-phosphate → CO2 + UMP  (cytosol)
   Genes: WP_047981328.1

11. Phosphoribosylaminoimidazolesuccinocarboxamide synthase, EC 6.3.2.6
   5-amino-1-(5-phospho-D-ribosyl)imidazole-4-carboxylate + L-Aspartate + ATP → (S)-2-[5-Amino-1-(5-phospho-D-ribosyl)imidazole-4-carboxamido]succinate + ADP + H+ + Phosphate  (cytosol)
   Genes: WP_047979567.1

12. Adenylosuccinate lyase, EC 4.3.2.2
   (S)-2-[5-Amino-1-(5-phospho-D-ribosyl)imidazole-4-carboxamido]succinate ⇌ 5-Amino-1-(5-Phospho-D-ribosyl)imidazole-4-carboxamide + Fumarate  (cytosol)
   Genes: WP_047979566.1

13. Adenylsuccinate lyase, EC 4.3.2.2
   N6-(1,2-Dicarboxyethyl)-AMP ⇌ AMP + Fumarate  (cytosol)
   Genes: WP_047979566.1

14. Adenylosuccinate synthase, EC 6.3.4.4
   L-Aspartate + GTP + IMP → N6-(1,2-Dicarboxyethyl)-AMP + GDP + 2 H+ + Phosphate  (cytosol)
   Genes: WP_047980148.1

15. Guanylate kinase  GMPdATP, EC 2.7.4.8
   DATP + GMP ⇌ DADP + GDP  (cytosol)
   Genes: WP_047981322.1

16. GMP reductase, EC 1.7.1.7
   GMP + 2 H+ + Nicotinamide adenine dinucleotide phosphate - reduced → IMP + Nicotinamide adenine dinucleotide phosphate + Ammonium  (cytosol)
   Genes: WP_047980330.1

17. IMP dehydrogenase, EC 1.1.1.205
   H2O + IMP + Nicotinamide adenine dinucleotide → H+ + Nicotinamide adenine dinucleotide - reduced + Xanthosine 5'-phosphate  (cytosol)
   Genes: WP_047981909.1 or WP_047982009.1

18. GMP synthase, EC 6.3.5.2
   ATP + L-Glutamine + H2O + Xanthosine 5'-phosphate → AMP + L-Glutamate + GMP + 2 H+ + Diphosphate  (cytosol)
   Genes: WP_047979558.1

Genes: WP_047979566.1, WP_047980148.1, WP_047979574.1, WP_047981334.1, WP_047980903.1, WP_047981329.1, WP_047981330.1, WP_047981333.1, WP_047979573.1, WP_047981322.1, WP_047979571.1, WP_047980330.1, WP_047979558.1, WP_047981909.1, WP_047982009.1, WP_047981328.1, WP_047981327.1, WP_047979575.1, WP_047979567.1